# Protein modification > phosphorylation > TKL protein kinase superfamily > G-Lectin protein kinase families > protein kinase (SD-1)

Organism: Setaria viridis
Source: MapMan bin assignment (PLAZA 5.0)

Genes assigned to this bin (49):
- LOC117840161 (G-type lectin S-receptor-like serine/threonine-protein kinase B120)
- LOC117859710 (putative G-type lectin S-receptor-like serine/threonine-protein kinase At1g61610)
- LOC117844937 (receptor-like serine/threonine-protein kinase SD1-8)
- LOC117863304 (G-type lectin S-receptor-like serine/threonine-protein kinase At2g19130)
- LOC117862695 (receptor-like serine/threonine-protein kinase SD1-8)
- LOC117858594 (G-type lectin S-receptor-like serine/threonine-protein kinase At2g19130)
- LOC117864292 (G-type lectin S-receptor-like serine/threonine-protein kinase At2g19130)
- Sevir.7G263900
- LOC117847480 (G-type lectin S-receptor-like serine/threonine-protein kinase At2g19130)
- LOC117862996 (receptor-like serine/threonine-protein kinase SD1-8)
- LOC117863593 (G-type lectin S-receptor-like serine/threonine-protein kinase B120)
- LOC117843284 (receptor-like serine/threonine-protein kinase SD1-8)
- LOC117863594 (cysteine-rich receptor-like protein kinase 8)
- LOC117850347 (G-type lectin S-receptor-like serine/threonine-protein kinase At2g19130)
- LOC117865107 (G-type lectin S-receptor-like serine/threonine-protein kinase At2g19130)
- LOC140222325 (G-type lectin S-receptor-like serine/threonine-protein kinase At2g19130)
- Sevir.3G041701
- LOC117863119 (G-type lectin S-receptor-like serine/threonine-protein kinase At4g27290)
- LOC117857284 (receptor-like serine/threonine-protein kinase SD1-6)
- LOC117844430 (receptor-like serine/threonine-protein kinase SD1-8)
- LOC117844369 (receptor-like serine/threonine-protein kinase SD1-8)
- LOC117862995 (G-type lectin S-receptor-like serine/threonine-protein kinase At4g27290)
- LOC117863592 (receptor-like serine/threonine-protein kinase SD1-7)
- LOC117842549 (G-type lectin S-receptor-like serine/threonine-protein kinase B120)
- LOC117850689 (G-type lectin S-receptor-like serine/threonine-protein kinase At4g03230)
- LOC117846852 (G-type lectin S-receptor-like serine/threonine-protein kinase At2g19130)
- LOC117855294 (G-type lectin S-receptor-like serine/threonine-protein kinase At2g19130)
- LOC117836859 (receptor-like serine/threonine-protein kinase SD1-8)
- LOC117844613 (G-type lectin S-receptor-like serine/threonine-protein kinase At2g19130)
- LOC117836379 (receptor-like serine/threonine-protein kinase SD1-8)
- LOC117842548 (putative G-type lectin S-receptor-like serine/threonine-protein kinase At1g61610)
- LOC117862433 (G-type lectin S-receptor-like serine/threonine-protein kinase At2g19130)
- LOC117858822 (receptor-like serine/threonine-protein kinase SD1-8)
- Sevir.2G311500
- LOC117835249 (G-type lectin S-receptor-like serine/threonine-protein kinase At2g19130)
- Sevir.7G263101
- LOC117862741 (uncharacterized LOC117862741)
- Sevir.2G311000
- LOC117857285 (receptor-like serine/threonine-protein kinase SD1-8)
- Sevir.2G310440
- LOC117843165 (putative G-type lectin S-receptor-like serine/threonine-protein kinase At1g61610)
- LOC117844935 (receptor-like serine/threonine-protein kinase SD1-8)
- LOC140223067 (G-type lectin S-receptor-like serine/threonine-protein kinase At2g19130)
- LOC140221728 (G-type lectin S-receptor-like serine/threonine-protein kinase B120)
- Sevir.7G262600
- LOC117864862 (G-type lectin S-receptor-like serine/threonine-protein kinase At4g27290)
- LOC140223537 (G-type lectin S-receptor-like serine/threonine-protein kinase At4g27290)
- LOC117844614 (G-type lectin S-receptor-like serine/threonine-protein kinase B120)
- LOC117851823 (G-type lectin S-receptor-like serine/threonine-protein kinase B120)

Identifier: 18.4.1.24.1
Parent bin: Protein modification > phosphorylation > TKL protein kinase superfamily > G-Lectin protein kinase families
